Folate transport and metabolism - Nosocomiicoccus massiliensis
KEGG pathway nmy04981
Organism: Nosocomiicoccus massiliensis (Prokaryotes > Bacteria > Bacilli > Nosocomiicoccus)
Genes are placed on KEGG's reference pathway by orthology. The organism may not use every step.
Class: Organismal Systems > Digestive system

Genes:
CJ229_001625: 5-formyltetrahydrofolate cyclo-ligase [K01934; EC 6.3.3.2]
CJ229_001110: dihydrofolate reductase [K00287; EC 1.5.1.3]
CJ229_002130: dihydrofolate reductase [K00287; EC 1.5.1.3]
glyA (CJ229_004700): serine hydroxymethyltransferase [K00600; EC 2.1.2.1]
CJ229_002125: thymidylate synthase [K00560; EC 2.1.1.45]
